KBase model GCF_000214415.1: Transport
Organism: Methanotorris igneus Kol 5
39 reactions and 18 genes.
The model file names no subsystems; reactions are grouped by the subsystem or pathway that their identifiers have in BiGG, VMH, KEGG or MetaCyc, so a group may be only a fragment of its pathway.

reaction | equation | compartment | EC | gene rule | PMID
Lead (Pb+2) ABC transporter | H2O [cytosol] + ATP [cytosol] + Pb [cytosol] → ADP [cytosol] + Phosphate [cytosol] + H+ [cytosol] + Pb [extracellular space] | several | - | METIG_RS02135 | -
oligopeptide-transporting ATPase | H2O [cytosol] + ATP [cytosol] + L-alanylglycine [extracellular space] → ADP [cytosol] + Phosphate [cytosol] + H+ [cytosol] + L-alanylglycine [cytosol] | several | 3.6.3.23, 3.A.1.5.- | METIG_RS07150 or METIG_RS07165 or METIG_RS07145 or METIG_RS07130 | -
Dipeptide transport via ABC system (ala-thr) | H2O [cytosol] + ATP [cytosol] + ala-L-Thr-L [extracellular space] → ADP [cytosol] + Phosphate [cytosol] + H+ [cytosol] + ala-L-Thr-L [cytosol] | several | 3.A.1.5.- | METIG_RS07150 or METIG_RS07165 or METIG_RS07145 or METIG_RS07130 | -
phosphate ABC transporter permease protein | PPi [cytosol] + H+ [cytosol] → PPi [extracellular space] + H+ [extracellular space] | several | - | METIG_RS05935 | -
Dipeptide transport via ABC system (ala-glu) | H2O [cytosol] + ATP [cytosol] + ala-L-glu-L [extracellular space] → ADP [cytosol] + Phosphate [cytosol] + H+ [cytosol] + ala-L-glu-L [cytosol] | several | 3.A.1.5.- | METIG_RS07150 or METIG_RS07165 or METIG_RS07145 or METIG_RS07130 | -
oligopeptide-transporting ATPase | H2O [cytosol] + ATP [cytosol] + Cys-Gly [extracellular space] → ADP [cytosol] + Phosphate [cytosol] + H+ [cytosol] + Cys-Gly [cytosol] | several | 3.6.3.23, 3.A.1.5.- | METIG_RS07150 or METIG_RS07165 or METIG_RS07145 or METIG_RS07130 | -
Ammonia transport via diffusion | NH3 [extracellular space] ⇌ NH3 [cytosol] | several | - | METIG_RS00400 | -
oligopeptide-transporting ATPase | H2O [cytosol] + ATP [cytosol] + Gly-Met [extracellular space] → ADP [cytosol] + Phosphate [cytosol] + H+ [cytosol] + Gly-Met [cytosol] | several | 3.6.3.23, 3.A.1.5.- | METIG_RS07150 or METIG_RS07165 or METIG_RS07145 or METIG_RS07130 | -
oligopeptide-transporting ATPase | H2O [cytosol] + ATP [cytosol] + ala-L-asp-L [extracellular space] → ADP [cytosol] + Phosphate [cytosol] + H+ [cytosol] + ala-L-asp-L [cytosol] | several | 3.6.3.23, 3.A.1.5.- | METIG_RS07150 or METIG_RS07165 or METIG_RS07145 or METIG_RS07130 | -
Gly-Phe ABC transporters | H2O [cytosol] + ATP [cytosol] + Gly-Phe [extracellular space] → ADP [cytosol] + Phosphate [cytosol] + H+ [cytosol] + Gly-Phe [cytosol] | several | 3.A.1.5.- | METIG_RS07150 or METIG_RS07165 or METIG_RS07145 or METIG_RS07130 | -
Gly-Cys ABC transporters | H2O [cytosol] + ATP [cytosol] + Gly-Cys [extracellular space] → ADP [cytosol] + Phosphate [cytosol] + H+ [cytosol] + Gly-Cys [cytosol] | several | 3.A.1.5.- | METIG_RS07150 or METIG_RS07165 or METIG_RS07145 or METIG_RS07130 | -
oligopeptide-transporting ATPase | H2O [cytosol] + ATP [cytosol] + Gly-Gln [extracellular space] → ADP [cytosol] + Phosphate [cytosol] + H+ [cytosol] + Gly-Gln [cytosol] | several | 3.6.3.23, 3.A.1.5.- | METIG_RS07150 or METIG_RS07165 or METIG_RS07145 or METIG_RS07130 | -
ATP phosphohydrolase (vitamin B12-importing) | H2O [cytosol] + ATP [cytosol] + Vitamin B12r [extracellular space] → ADP [cytosol] + Phosphate [cytosol] + H+ [cytosol] + Vitamin B12r [cytosol] | several | 3.6.3.33 | METIG_RS02715 and METIG_RS02705 and METIG_RS02695 and METIG_RS02710 and METIG_RS02675 | -
Inorganic phosphate transporter | Phosphate [cytosol] + H+ [cytosol] → Phosphate [extracellular space] + H+ [extracellular space] | several | 2.A.20.-.- | METIG_RS05935 | -
Gly-Try ABC transporters | H2O [cytosol] + ATP [cytosol] + Gly-Tyr [extracellular space] → ADP [cytosol] + Phosphate [cytosol] + H+ [cytosol] + Gly-Tyr [cytosol] | several | 3.A.1.5.- | METIG_RS07150 or METIG_RS07165 or METIG_RS07145 or METIG_RS07130 | -
Proton sodium antiport | H+ [cytosol] + Na+ [extracellular space] ⇌ H+ [extracellular space] + Na+ [cytosol] | several | - | (METIG_RS05910 and METIG_RS08335) or (METIG_RS05910 and METIG_RS08335) | -
cobalt transport in/out via permease (no H+) | Co2+ [cytosol] ⇌ Co2+ [extracellular space] | several | - | corA [METIG_RS08595] | -
chlorideion transport out via diffusion | Cl- [cytosol] ⇌ Cl- [extracellular space] | several | - | METIG_RS01340 | -
oligopeptide-transporting ATPase | H2O [cytosol] + ATP [cytosol] + Ala-Leu [extracellular space] → ADP [cytosol] + Phosphate [cytosol] + H+ [cytosol] + Ala-Leu [cytosol] | several | 3.6.3.23, 3.A.1.5.- | METIG_RS07150 or METIG_RS07165 or METIG_RS07145 or METIG_RS07130 | -
nitrate-transporting ATPase | H2O [cytosol] + ATP [cytosol] + Nitrate [extracellular space] → ADP [cytosol] + Phosphate [cytosol] + H+ [cytosol] + Nitrate [cytosol] | several | 3.6.3.26, 7.3.2.e | METIG_RS00350 | -
oligopeptide-transporting ATPase | H2O [cytosol] + ATP [cytosol] + gly-asp-L [extracellular space] → ADP [cytosol] + Phosphate [cytosol] + H+ [cytosol] + gly-asp-L [cytosol] | several | 3.6.3.23 | METIG_RS07150 or METIG_RS07165 or METIG_RS07145 or METIG_RS07130 | -
Hypoxanthine ion-coupled transport | H+ [extracellular space] + HYXN [extracellular space] ⇌ H+ [cytosol] + HYXN [cytosol] | several | - | METIG_RS02630 | -
Dipeptide transport via ABC system (gly-pro-L) | H2O [cytosol] + ATP [cytosol] + gly-pro-L [extracellular space] → ADP [cytosol] + Phosphate [cytosol] + H+ [cytosol] + gly-pro-L [cytosol] | several | 3.A.1.5.- | METIG_RS07150 or METIG_RS07165 or METIG_RS07145 or METIG_RS07130 | -
Gly-Leu ABC transporters | H2O [cytosol] + ATP [cytosol] + Gly-Leu [extracellular space] → ADP [cytosol] + Phosphate [cytosol] + H+ [cytosol] + Gly-Leu [cytosol] | several | 3.A.1.5.- | METIG_RS07150 or METIG_RS07165 or METIG_RS07145 or METIG_RS07130 | -
O2 transport via diffusion | O2 [extracellular space] ⇌ O2 [cytosol] | several | - | - | -
Vitamin ABC transport | H2O [cytosol] + ATP [cytosol] + Vitamin B12 [extracellular space] → ADP [cytosol] + Phosphate [cytosol] + H+ [cytosol] + Vitamin B12 [cytosol] | several | - | METIG_RS02715 and METIG_RS02705 and METIG_RS02695 and METIG_RS02710 and METIG_RS02675 | -
Dipeptide transport via ABC system (gly-glu) | H2O [cytosol] + ATP [cytosol] + gly-glu-L [extracellular space] → ADP [cytosol] + Phosphate [cytosol] + H+ [cytosol] + gly-glu-L [cytosol] | several | - | METIG_RS07150 or METIG_RS07165 or METIG_RS07145 or METIG_RS07130 | -
oligopeptide-transporting ATPase | H2O [cytosol] + ATP [cytosol] + Ala-Gln [extracellular space] → ADP [cytosol] + Phosphate [cytosol] + H+ [cytosol] + Ala-Gln [cytosol] | several | 3.6.3.23, 3.A.1.5.- | METIG_RS07150 or METIG_RS07165 or METIG_RS07145 or METIG_RS07130 | -
Dipeptide transport via ABC system (met-ala) | H2O [cytosol] + ATP [cytosol] + met-L-ala-L [extracellular space] → ADP [cytosol] + Phosphate [cytosol] + H+ [cytosol] + met-L-ala-L [cytosol] | several | 3.A.1.5.- | METIG_RS07150 or METIG_RS07165 or METIG_RS07145 or METIG_RS07130 | -
Dipeptide transport via ABC system (gly-asn) | H2O [cytosol] + ATP [cytosol] + gly-asn-L [extracellular space] → ADP [cytosol] + Phosphate [cytosol] + H+ [cytosol] + gly-asn-L [cytosol] | several | 3.A.1.5.- | METIG_RS07150 or METIG_RS07165 or METIG_RS07145 or METIG_RS07130 | -
oligopeptide-transporting ATPase | H2O [cytosol] + ATP [cytosol] + Ala-His [extracellular space] → ADP [cytosol] + Phosphate [cytosol] + H+ [cytosol] + Ala-His [cytosol] | several | 3.6.3.23, 3.A.1.5.- | METIG_RS07150 or METIG_RS07165 or METIG_RS07145 or METIG_RS07130 | -
CO2 transporter via diffusion | CO2 [extracellular space] ⇌ CO2 [cytosol] | several | - | - | -
calcium efflux  via ABC system | ADP [cytosol] + Phosphate [cytosol] + Ca2+ [extracellular space] + H+ [cytosol] → H2O [cytosol] + ATP [cytosol] + Ca2+ [cytosol] | several | 3.6.3.-, 3.6.3.8, 7.2.2.h | - | -
sulfate transport in via proton symport | Sulfate [extracellular space] + H+ [extracellular space] → Sulfate [cytosol] + H+ [cytosol] | several | 2.A.53.-.- | - | -
Nitrogen exchange, diffusion | N2 [cytosol] → N2 [extracellular space] | several | - | - | -
Copper transport via ABC system | H2O [cytosol] + ATP [cytosol] + Cu2+ [extracellular space] → ADP [cytosol] + Phosphate [cytosol] + Cu2+ [cytosol] + H+ [cytosol] | several | - | METIG_RS02135 | -
Copper-transporting ATPase | H2O [cytosol] + ATP [cytosol] + Cu2+ [cytosol] → ADP [cytosol] + Phosphate [cytosol] + Cu2+ [extracellular space] + H+ [cytosol] | several | 3.6.3.-, 3.6.3.4, 3.A.3.-.- | METIG_RS02135 | -
Mg2+-importing ATPase | H2O [cytosol] + ATP [cytosol] + Mg [extracellular space] → ADP [cytosol] + Phosphate [cytosol] + H+ [cytosol] + Mg [cytosol] | several | 3.6.3.2, 7.2.2.m | - | -
magnesium transport in/out via permease (no H+) | Mg [cytosol] ⇌ Mg [extracellular space] | several | 1.A.35.-.- | corA [METIG_RS08595] | -

Genes: METIG_RS02135, METIG_RS07150, METIG_RS07165, METIG_RS07145, METIG_RS07130, METIG_RS05935, METIG_RS00400, METIG_RS02715, METIG_RS02705, METIG_RS02695, METIG_RS02710, METIG_RS02675, METIG_RS05910, METIG_RS08335, corA, METIG_RS01340, METIG_RS00350, METIG_RS02630